Pentose phosphate pathway in Basilea psittacipulmonis DSM 24701

Genome GCF_000743945.1 (Betaproteobacteria); 3 of 8 orthologous groups present.

- Rpe, Ribulose-5-phosphate 3-epimerase (COG0036; EC 5.1.3.1): IX83_RS03185 (WP_038499117.1, 225 aa)
  D-ribulose 5-phosphate = D-xylulose 5-phosphate
- RpiA, Ribose 5-phosphate isomerase A (COG0120; EC 5.3.1.6): IX83_RS05010 (WP_038499868.1, 232 aa)
  aldehydo-D-ribose 5-phosphate = D-ribulose 5-phosphate
- TktA, Transketolase (COG0021; EC 2.2.1.1): IX83_RS03465 (WP_038499235.1, 672 aa)
  D-sedoheptulose 7-phosphate + D-glyceraldehyde 3-phosphate = aldehydo-D-ribose 5-phosphate + D-xylulose 5-phosphate
Not found in this genome: Zwf (COG0364), Pgl (COG0363), Gnd (COG0362), RpiB (COG0698), TalB (COG0176)
